Ascorbate and aldarate metabolism in Parabacteroides johnsonii CL02T12C29
Subsystem of AGORA2 Parabacteroides johnsonii CL02T12C29, a genome-scale metabolic model of Parabacteroides johnsonii CL02T12C29, version 2.01. It holds 5 reactions and 6 genes.
Reactions are grouped by the subsystem they have in other AGORA2 strains.

1. 2-Dehydro-3-deoxy-L-arabinonate hydro-lyase (2DDPENTHL), EC 4.2.1.43
   2-Dehydro-3-deoxy-L-pentonate => 2,5-Dioxopentanoate + H2O  (cytoplasm)
   Genes: WP_008147302.1 or HMPREF1077_RS18035
   MetaNetX MNXR7131

2. galactarate dehydratase (GALCTD), EC 4.2.1.42
   D-Galactarate => 5-Dehydro-4-deoxy-D-glucarate + H2O  (cytoplasm)
   Genes: WP_008158473.1 or HMPREF1077_RS17620
   MetaNetX MNXR2498

3. glucarate dehydratase (GLCRD), EC 4.2.1.40
   D-glucarate(2-) => 5-Dehydro-4-deoxy-D-glucarate + H2O  (cytoplasm)
   Genes: HMPREF1077_RS01250
   MetaNetX MNXR2675

4. D-glucarate hydro-lyase (GLCRHL), EC 4.2.1.40
   D-glucarate(2-) => 2-Dehydro-3-deoxy-D-glucarate + H2O  (cytoplasm)
   Genes: HMPREF1077_RS01250
   MetaNetX MNXR17798

5. L-Gulono-1,4-lactone lactonohydrolase (LGCN14LACH)
   L-gulono-1,4-lactone + H2O <=> L-gulonate + H+  (cytoplasm)
   Genes: WP_008155272.1

Genes: WP_008147302.1, HMPREF1077_RS18035, WP_008158473.1, HMPREF1077_RS17620, HMPREF1077_RS01250, WP_008155272.1